NAC2 targets
Arabidopsis thaliana, PlantRegMap

Transcription factor gene: AT3G15510
Family: NAC
Product: NAC domain containing protein 2
Method: promoter scan with the factor's binding motif, no further support

Genes with the motif in their promoter (675):
AATP1, ABC4, ABCC15, ABCE3, ABCI9, ACC2, ACT9, ACYB-2, AGL51, AGL55, AGL56, AGL78, AGL97, ARLA1B, ASHR2, AT1G01453, AT1G02330, AT1G02540, AT1G02550, AT1G02575, AT1G03070, AT1G03660, AT1G05240, AT1G05615, AT1G05700,
AT1G06030, AT1G06640, AT1G07860, AT1G09310, AT1G09400, AT1G09410, AT1G09820, AT1G11510, AT1G11572, AT1G12020, AT1G12460, AT1G12850, AT1G12855, AT1G14315, AT1G14640, AT1G17160, AT1G17310, AT1G17345, AT1G17510, AT1G17910, AT1G17960, AT1G18382, AT1G19040, AT1G19390, AT1G20750,
AT1G20760, AT1G21470, AT1G21528, AT1G21529, AT1G21990, AT1G22290, AT1G22680, AT1G23240, AT1G23510, AT1G23600, AT1G23710, AT1G23810, AT1G23830, AT1G24062, AT1G24220, AT1G24230, AT1G24250, AT1G24440, AT1G24570, AT1G24580, AT1G26350, AT1G26390, AT1G26410, AT1G27260, AT1G27270,
AT1G27890, AT1G28610, AT1G29010, AT1G29025, AT1G29570, AT1G30660, AT1G31080, AT1G31520, AT1G32030, AT1G32250, AT1G33270, AT1G34795, AT1G34825, AT1G34830, AT1G34910, AT1G35030, AT1G35040, AT1G35330, AT1G43010, AT1G44130, AT1G44180, AT1G46912, AT1G46984, AT1G47680, AT1G47810,
AT1G48220, AT1G48700, AT1G49140, AT1G49150, AT1G50100, AT1G51120, AT1G51840, AT1G51900, AT1G52330, AT1G52990, AT1G53110, AT1G53220, AT1G55390, AT1G55660, AT1G55928, AT1G57565, AT1G57690, AT1G57720, AT1G58007, AT1G58643, AT1G58936, AT1G59312, AT1G59950, AT1G60070, AT1G60820,
AT1G61360, AT1G61540, AT1G61880, AT1G62110, AT1G62170, AT1G62935, AT1G64020, AT1G64050, AT1G65000, AT1G65120, AT1G65170, AT1G66210, AT1G66930, AT1G67020, AT1G69300, AT1G69990, AT1G70949, AT1G72720, AT1G72760, AT1G73066, AT1G73710, AT1G73780, AT1G74220, AT1G74410, AT1G75720,
AT1G75870, AT1G76360, AT1G76370, AT1G76910, AT1G76994, AT1G77340, AT1G77350, AT1G78010, AT1G78750, AT1G80320, AT2G01560, AT2G02890, AT2G03130, AT2G03230, AT2G04050, AT2G04170, AT2G07000, AT2G07140, AT2G10340, AT2G11620, AT2G11651, AT2G14800, AT2G15670, AT2G16450, AT2G16668,
AT2G18190, AT2G18193, AT2G18340, AT2G19660, AT2G19890, AT2G20350, AT2G20380, AT2G20760, AT2G21820, AT2G21830, AT2G22200, AT2G22201, AT2G22360, AT2G22520, AT2G23110, AT2G23390, AT2G23830, AT2G24250, AT2G24420, AT2G26450, AT2G27700, AT2G29220, AT2G29250, AT2G29300, AT2G29360,
AT2G29820, AT2G29850, AT2G30150, AT2G30160, AT2G30550, AT2G30780, AT2G30840, AT2G30942, AT2G31018, AT2G31335, AT2G31410, AT2G31460, AT2G32520, AT2G32600, AT2G33090, AT2G33300, AT2G34380, AT2G35430, AT2G36540, AT2G36860, AT2G38150, AT2G39782, AT2G39790, AT2G40710, AT2G40860,
AT2G41445, AT2G41473, AT2G41640, AT2G43960, AT2G44175, AT3G01430, AT3G02590, AT3G03270, AT3G03405, AT3G03510, AT3G03930, AT3G04200, AT3G05327, AT3G05950, AT3G06780, AT3G07380, AT3G08620, AT3G09020, AT3G09330, AT3G09340, AT3G09405, AT3G09510, AT3G09960, AT3G10350, AT3G10750,
AT3G10760, AT3G10986, AT3G11780, AT3G11800, AT3G12850, AT3G13500, AT3G14060, AT3G14520, AT3G14700, AT3G14730, AT3G15040, AT3G16200, AT3G16851, AT3G17626, AT3G17920, AT3G18957, AT3G20180, AT3G21130, AT3G21310, AT3G21570, AT3G21781, AT3G21790, AT3G22080, AT3G23350, AT3G23680,
AT3G24570, AT3G24580, AT3G24780, AT3G24850, AT3G25573, AT3G27600, AT3G27865, AT3G27900, AT3G28190, AT3G28230, AT3G28510, AT3G28570, AT3G28610, AT3G28950, AT3G29720, AT3G29830, AT3G32896, AT3G32905, AT3G43910, AT3G44180, AT3G44760, AT3G44780, AT3G45090, AT3G46340, AT3G46700,
AT3G46870, AT3G46901, AT3G47610, AT3G47660, AT3G48220, AT3G48346, AT3G49230, AT3G49840, AT3G50290, AT3G50674, AT3G52260, AT3G52350, AT3G53490, AT3G53980, AT3G54130, AT3G55190, AT3G57680, AT3G58020, AT3G58230, AT3G58300, AT3G58380, AT3G58877, AT3G58940, AT3G59695, AT3G60420,
AT3G62470, AT3G62850, AT4G00234, AT4G00315, AT4G01023, AT4G01640, AT4G02230, AT4G02715, AT4G04690, AT4G08730, AT4G08740, AT4G10010, AT4G10955, AT4G11290, AT4G11410, AT4G11770, AT4G12280, AT4G12731, AT4G12735, AT4G13500, AT4G13680, AT4G14815, AT4G16015, AT4G16190, AT4G16200,
AT4G17270, AT4G17713, AT4G17780, AT4G17990, AT4G19580, AT4G19645, AT4G19800, AT4G19820, AT4G20860, AT4G21630, AT4G22285, AT4G22310, AT4G23580, AT4G25580, AT4G26170, AT4G26350, AT4G27400, AT4G27652, AT4G27980, AT4G28160, AT4G29560, AT4G30310, AT4G30872, AT4G31398, AT4G32060,
AT4G33070, AT4G35220, AT4G35733, AT4G37409, AT4G38552, AT4G38560, AT4G38780, AT4G38781, AT4G38790, AT4G39670, AT4G39810, AT4G39952, AT4G40000, AT5G01075, AT5G01320, AT5G01390, AT5G01445, AT5G03180, AT5G03480, AT5G03620, AT5G03810, AT5G04000, AT5G04550, AT5G05480, AT5G05600,
AT5G06930, AT5G10340, AT5G11560, AT5G11830, AT5G12070, AT5G13210, AT5G14495, AT5G15390, AT5G16285, AT5G16286, AT5G17580, AT5G17970, AT5G18490, AT5G20940, AT5G21080, AT5G23470, AT5G23490, AT5G24000, AT5G24050, AT5G24430, AT5G25030, AT5G25320, AT5G26300, AT5G27010, AT5G27020,
AT5G27310, AT5G28491, AT5G32597, AT5G35631, AT5G35640, AT5G35950, AT5G37140, AT5G37160, AT5G37200, AT5G37280, AT5G37290, AT5G38250, AT5G38390, AT5G38930, AT5G38940, AT5G39493, AT5G40140, AT5G41110, AT5G41740, AT5G41780, AT5G42053, AT5G42150, AT5G42290, AT5G42410, AT5G42460,
AT5G42490, AT5G43390, AT5G44300, AT5G44390, AT5G46013, AT5G46105, AT5G46140, AT5G46530, AT5G48190, AT5G48710, AT5G49640, AT5G50230, AT5G51360, AT5G51530, AT5G52090, AT5G52490, AT5G53230, AT5G53240, AT5G53451, AT5G53592, AT5G53680, AT5G53720, AT5G53960, AT5G54100, AT5G55150,
AT5G56370, AT5G57535, AT5G57570, AT5G57760, AT5G58210, AT5G59110, AT5G59260, AT5G59860, AT5G59930, AT5G61050, AT5G61110, AT5G61510, AT5G62840, AT5G63690, AT5G65240, AT5G65274, AT5G66052, AT5G67000, ATCSLA15, BAT5, BCA5, BGLU5, bZIP75, CA2, CASP5,
CAX4, CBL7, CDL1, CDPK19, CER1, CFM3A, ChiC, CLE40, COBL1, CPK14, CPK18, CPT, CRR1, CSLB01, CSLB02, CYCA3;3, CYP705A25, CYP71B19, CYP76C2, CYP81D3, CYP81D8, CYP86C2, CYP94D1, CYP94D2, CYP96A14P,
CYSA, DBR1, DCF, EDA12, EIF4B1, EMB175, ENA, EP1, ERO1, EXO70D1, EXPA17, EXT12, FAP3, FHY1, FLA2, FLA21, FLA6, FMO GS-OX4, FT1, FUT10, GAD5, GAE2, GATA20, GATB, GAUT10,
GC2, GGPS6, GolS10, GRF8, GSO2, GSTF12, GSTU22, GTG1, HB1, hemf2, HLECRK, HRGP1, IAA10, IGMT1, ILL5, ILR2, iPGAM1, Iqd4, KEU, LAC13, LUL2, MAMI, MAP1D, MEE23, MEE57,
MES15, MIR158a, MIR172b, MIR394a, MIR774a, MIR842, MIR853, MIR859, MIR866, MOB1-like, MOL1, MYB16, NAC017, NAC049, NAC071, NAC094, NAC095, NDA1, NDB2, NET1B, NGA2, NTL, NTRB, NUDT24, OCT5,
ORP1A, OZF2, PAD2, PELPK2, PEN2, PER64, PEX22, PHB5, PHB7, PHYE, PIMT2, PIP2E, PLAT1, PMH2, PMT1, PPD5, PRK5, PRMT10, PRP4, PRXIIF, PUB43, PUM21, PUM22, RACK1C_AT, RAD23D,
RD21A, RLP21, RLP36, ROC4, ROP1, ROPGEF9, RPL12-B, RPP4, RPP5, RR20, RTFL9, SAC52, SAR2, SCPL7, SFH12, SHI, SHY2, SK10, sks10, SNC1, SQD1, ST4C, STP11, SUC9, TAF11b,
TET13, TET3, TIM50, TOC75-I, TPX2, TRFL2, TSF, U1A, U6-29, UBP14, UGE5, UGT73C6, UMAMIT37, URH2, VAG2, VAT1, WIH3, XTH18, YUC7, ZAP1, ZAT7, ZCF37, ZEU1, ZF3, ZIP4
